Glycerophospholipid metabolism in Clostridium putrefaciens

Class: Membrane lipid metabolism. Proteins placed by automatic annotation (unreviewed entries).

Member: glycerol-3-phosphate dehydrogenase [NAD(P)(+)] (EC 1.1.1.94); glycerol-3-phosphate dehydrogenase (NAD(+)) (EC 1.1.1.8). Genes: gpsA (NCTC9836_01663, A0A381J8K5)
  sn-glycerol 3-phosphate + NAD(+) = dihydroxyacetone phosphate + NADH + H(+) [RHEA:11092]
  sn-glycerol 3-phosphate + NADP(+) = dihydroxyacetone phosphate + NADPH + H(+) [RHEA:11096]
